Organism: Trifolium pratense
Source: MapMan bin assignment (PLAZA 5.0)

Genes assigned to this bin (2):
- TPR.G13597
- TPR.G10437

MapMan bin: Lipid metabolism > fatty acid biosynthesis > plastidial fatty acid synthase (ptFAS) system > hydroxyacyl-ACP dehydratase (ptHD)
Identifier: 5.1.4.3
Parent bin: Lipid metabolism > fatty acid biosynthesis > plastidial fatty acid synthase (ptFAS) system
